AGORA2 Bacillus pseudomycoides 219298: Citric acid cycle
Organism: Bacillus pseudomycoides 219298
23 reactions and 18 genes.

1. aconitase (half-reaction A, Citrate hydro-lyase) (ACONTa), EC 4.2.1.3
   Citrate <=> cis-Aconitate + H2O  (cytosol)
   Genes: Bacillus_pseudomycoides_219298__.RAST.CDS.634 and Bacillus_pseudomycoides_219298__.RAST.CDS.634
   MetaNetX MNXR443

2. aconitase (half-reaction B, Isocitrate hydro-lyase) (ACONTb), EC 4.2.1.3
   cis-Aconitate + H2O <=> Isocitrate  (cytosol)
   Genes: Bacillus_pseudomycoides_219298__.RAST.CDS.634 and Bacillus_pseudomycoides_219298__.RAST.CDS.634
   MetaNetX MNXR30609

3. Isocitrate lyase (ICL), EC 4.1.3.1
   Isocitrate => glyoxylate + Succinate  (cytosol)
   Genes: Bacillus_pseudomycoides_219298__.RAST.CDS.3784
   MetaNetX MNXR31733

4. succinate dehydrogenase (SUCD1), EC 1.3.5.2
   FAD + Succinate <=> FADH2 + Fumarate  (cytosol)
   Genes: Bacillus_pseudomycoides_219298__.RAST.CDS.1677 and Bacillus_pseudomycoides_219298__.RAST.CDS.1678 and Bacillus_pseudomycoides_219298__.RAST.CDS.1679
   MetaNetX MNXR82874

5. fumarate reductase (FRD2), EC 1.3.99.1
   Fumarate + Menaquinol 8 => Menaquinone 8 + Succinate  (cytosol)
   Genes: Bacillus_pseudomycoides_219298__.RAST.CDS.1678 or unknown genes and Bacillus_pseudomycoides_219298__.RAST.CDS.1679) or (Bacillus_pseudomycoides_219298__.RAST.CDS.1677 and Bacillus_pseudomycoides_219298__.RAST.CDS.1678)
   MetaNetX MNXR26704

6. Malate dehydrogenase (menaquinone 8 as acceptor) (MDH3), EC 1.1.5.4
   L-malate + Menaquinone 8 => Menaquinol 8 + Oxaloacetate  (cytosol)
   Genes: Bacillus_pseudomycoides_219298__.RAST.CDS.353
   MetaNetX MNXR26688

7. Malate Dehydrogenase (MDH), EC 1.1.1.299, 1.1.1.37
   L-malate + NAD+ <=> H+ + NADH + Oxaloacetate  (cytosol)
   Genes: Bacillus_pseudomycoides_219298__.RAST.CDS.1757
   Rhea 21435; KEGG R00342; MetaNetX MNXR101439

8. Oxaloacetate synthase, reversible (OAASr), EC 2.3.3.1, 2.3.3.3, 4.1.3.7
   Citrate + CoA + H+ <=> Acetyl-CoA + H2O + Oxaloacetate  (cytosol)
   Genes: Bacillus_pseudomycoides_219298__.RAST.CDS.1759
   MetaNetX MNXR1298

9. phosphoenolpyruvate carboxykinase (PPCK), EC 4.1.1.49
   ATP + Oxaloacetate => ADP + CO2 + Phosphoenolpyruvate  (cytosol)
   Genes: Bacillus_pseudomycoides_219298__.RAST.CDS.1946

10. succinate dehydrogenase (irreversible) (SUCDi), EC 1.3.5.2
   Ubiquinone-8 + Succinate => Fumarate + Ubiquinol-8  (cytosol)
   Genes: Bacillus_pseudomycoides_219298__.RAST.CDS.1678 or (unknown gene and Bacillus_pseudomycoides_219298__.RAST.CDS.1679 and unknown genes or (Bacillus_pseudomycoides_219298__.RAST.CDS.1677 and Bacillus_pseudomycoides_219298__.RAST.CDS.1678)
   MetaNetX MNXR69008

11. fumarate reductase (FRD3), EC 1.3.99.1
   2-Demethylmenaquinol 8 + Fumarate => 2-Demethylmenaquinone 8 + Succinate  (cytosol)
   Genes: Bacillus_pseudomycoides_219298__.RAST.CDS.1678 or unknown genes and Bacillus_pseudomycoides_219298__.RAST.CDS.1679 and unknown genes or (Bacillus_pseudomycoides_219298__.RAST.CDS.1677 and Bacillus_pseudomycoides_219298__.RAST.CDS.1678)
   MetaNetX MNXR69006

12. succinyl-CoA synthetase (ADP-forming) (SUCOAS), EC 6.2.1.5
   ATP + CoA + Succinate <=> ADP + phosphate + Succinyl-CoA  (cytosol)
   Genes: Bacillus_pseudomycoides_219298__.RAST.CDS.982 and Bacillus_pseudomycoides_219298__.RAST.CDS.981
   MetaNetX MNXR4958

13. 2-oxoglutarate synthase (rev) (OOR2r), EC 1.2.7.3
   CO2 + Reduced ferredoxin + Succinyl-CoA <=> 2-Oxoglutarate + CoA + Oxidized ferredoxin + H+  (cytosol)
   Genes: Bacillus_pseudomycoides_219298__.RAST.CDS.875 or Bacillus_pseudomycoides_219298__.RAST.CDS.874
   MetaNetX MNXR84838

14. 2-oxoglutarate dehydrogenase (r0163c), EC 1.2.4.2
   2-Oxoglutarate + H+ + Thiamine diphosphate => 3-Carboxy-1-hydroxypropyl-ThPP + CO2  (cytosol)
   Genes: Bacillus_pseudomycoides_219298__.RAST.CDS.3935
   MetaNetX MNXR70375

15. 3-Carboxy-1-hydroxypropyl-ThPP:lipoamide (3CARLPDH), EC 1.2.4.2
   3-Carboxy-1-hydroxypropyl-ThPP + lipoamide <=> S-Succinyldihydrolipoamide + Thiamine diphosphate  (cytosol)
   Genes: Bacillus_pseudomycoides_219298__.RAST.CDS.3935
   MetaNetX MNXR79613

16. succinyl-CoA:enzyme N6-(dihydrolipoyl)lysine S-succinyltransferase, irreversible (r0556ci)
   dihydrolipoamide + Succinyl-CoA => S-Succinyldihydrolipoamide + CoA  (cytosol)
   Genes: Bacillus_pseudomycoides_219298__.RAST.CDS.3934

17. fumarate reductase (FRD7), EC 1.3.99.1
   Fumarate + Ubiquinol-8 => Ubiquinone-8 + Succinate  (cytosol)

18. Fumarase (FUM), EC 4.2.1.2
   Fumarate + H2O <=> L-malate  (cytosol)
   Genes: Bacillus_pseudomycoides_219298__.RAST.CDS.3109 or Bacillus_pseudomycoides_219298__.RAST.CDS.4380
   Rhea 12463; KEGG R01082; MetaNetX MNXR99705

19. (S)-Malate:FAD oxidoreductase, irreversible (MALFADOi)
   FAD + L-malate => FADH2 + Oxaloacetate  (cytosol)
   Genes: Bacillus_pseudomycoides_219298__.RAST.CDS.353

20. Malate dehydrogenase (ubiquinone 8 as acceptor) (MDH2), EC 1.1.5.4
   L-malate + Ubiquinone-8 => Oxaloacetate + Ubiquinol-8  (cytosol)
   Genes: Bacillus_pseudomycoides_219298__.RAST.CDS.353
   MetaNetX MNXR69427

21. malic enzyme (NAD) (ME1), EC 1.1.1.38
   L-malate + NAD+ => CO2 + NADH + Pyruvate  (cytosol)
   Genes: Bacillus_pseudomycoides_219298__.RAST.CDS.4406
   MetaNetX MNXR3470

22. Citrate Lyase (CITL), EC 4.1.3.6
   Citrate => Acetate + Oxaloacetate  (cytosol)
   Rhea 10763; KEGG R00362; MetaNetX MNXR96731

23. succinate dehyrdogenase (SUCD4), EC 1.3.99.1
   FADH2 + Ubiquinone-8 <=> FAD + Ubiquinol-8  (cytosol)
   Genes: (Bacillus_pseudomycoides_219298__.RAST.CDS.1677 and Bacillus_pseudomycoides_219298__.RAST.CDS.1678) or Bacillus_pseudomycoides_219298__.RAST.CDS.1679
   MetaNetX MNXR84240